Biotin metabolism - Leishmania braziliensis
KEGG pathway lbz00780
Organism: Leishmania braziliensis (Eukaryotes > Protists > Euglenozoa > Kinetoplasts)
Projected from a reference pathway through KEGG orthologs, so not all of it need apply to this organism.
Class: Metabolism > Metabolism of cofactors and vitamins

[Reactions]
  Malonyl-[acp] methyl ester => 3-Ketoglutaryl-[acp] methyl ester. Malonyl-[acp] methyl ester + Malonyl-[acyl-carrier protein] <=> 3-Ketoglutaryl-[acp] methyl ester + CO2 + Acyl-carrier protein (R10115, EC 2.3.1.179). Catalysed by 3-oxoacyl-[acyl-carrier-protein] synthase II: LBRM_33_3000.
  3-Ketoglutaryl-[acp] methyl ester => 3-Hydroxyglutaryl-[acp] methyl ester. 3-Ketoglutaryl-[acp] methyl ester + NADPH + H+ <=> 3-Hydroxyglutaryl-[acp] methyl ester + NADP+ (R10116, EC 1.1.1.100). Catalysed by 3-oxoacyl-[acyl-carrier protein] reductase: LBRM_27_2650.
  Glutaryl-[acp] methyl ester => 3-Ketopimeloyl-[acp] methyl ester. Glutaryl-[acp] methyl ester + Malonyl-[acyl-carrier protein] <=> 3-Ketopimeloyl-[acp] methyl ester + CO2 + Acyl-carrier protein (R10119, EC 2.3.1.179). Catalysed by 3-oxoacyl-[acyl-carrier-protein] synthase II: LBRM_33_3000.
  3-Ketopimeloyl-[acp] methyl ester => 3-Hydroxypimeloyl-[acp] methyl ester. 3-Ketopimeloyl-[acp] methyl ester + NADPH + H+ <=> 3-Hydroxypimeloyl-[acp] methyl ester + NADP+ (R10120, EC 1.1.1.100). Catalysed by 3-oxoacyl-[acyl-carrier protein] reductase: LBRM_27_2650.
  Biotin => Biotinyl-5'-AMP. ATP + Biotin <=> Diphosphate + Biotinyl-5'-AMP (R01074, EC 6.3.4.15). Catalysed by BirA family transcriptional regulator, biotin operon repressor / biotin---[acetyl-CoA-carboxylase] ligase: LBRM_31_1280.
  Biotinyl-5'-AMP => Holo-[carboxylase]. Biotinyl-5'-AMP + Apo-[carboxylase] <=> AMP + Holo-[carboxylase] (R05145, EC 6.3.4.15). Catalysed by BirA family transcriptional regulator, biotin operon repressor / biotin---[acetyl-CoA-carboxylase] ligase: LBRM_31_1280.
